EMBL GEMs Nonomuraea candida NRRL B 24552, a genome-scale metabolic model of Nonomuraea candida NRRL B 24552: subsystems with one or two reactions
The model file names no subsystems; reactions are grouped by the subsystem or pathway that their identifiers have in BiGG, VMH, KEGG or MetaCyc, so a group may be only a fragment of its pathway.

Ubiquinone and other terpenoid-quinone biosynthesis
1. 2 succinyl 6 hydroxy 2 4 cyclohexadiene 1 carboxylate synthase, EC 2.2.1.9, 2.5.1.64, 4.1.1.71
   2-Oxoglutarate + H+ + Isochorismate => 2-Succinyl-6-hydroxy-2,4-cyclohexadiene-1-carboxylate + CO2 + Pyruvate  (cytosol)
   Genes: WP_043616931.1

Benzoate degradation
1. 3-oxoadipyl-CoA thiolase, EC 2.3.1.174
   CoA + 3-Oxoadipyl-CoA => Acetyl-CoA + Succinyl-CoA  (cytosol)
   Genes: WP_043618961.1 or WP_043626598.1

Urea cycle and metabolism of amino groups
1. 4-Aminobutyraldehyde:NAD+ oxidoreductase, EC 1.2.1.3
   4-Aminobutanal + H2O + NADP+ => 4-Aminobutanoate + 2 H+ + NADPH  (cytosol)
   Genes: WP_043613841.1

Aminosugars metabolism
1. Phosphoacetylglucosamine mutase, EC 5.4.2.3
   N-Acetyl-D-glucosamine 6-phosphate <=> N-Acetyl-D-glucosamine 1-phosphate  (cytosol)
   Genes: WP_043623513.1

Nucleotides
1. Adenylate kinase (d form)
   DAMP + DATP <=> 2 DADP  (cytosol)
   Genes: WP_043623475.1
2. Sulfate adenylyltransferase, EC 2.7.7.4
   ATP + H+ + Sulfate => Adenosine 5'-phosphosulfate + Diphosphate  (cytosol)
   Genes: WP_043628710.1 and WP_043628712.1

Purine synthesis
1. Adenosine kinase
   Adenosine + GTP => AMP + GDP + H+  (cytosol)
   Genes: WP_043638348.1
2. Adenosine kinase
   Adenosine + DGTP => AMP + DGDP + H+  (cytosol)
   Genes: WP_043638348.1

Thiamine metabolism
1. 4 amino 5 hydroxymethyl 2 methylpyrimidine synthetase
   5-amino-1-(5-phospho-D-ribosyl)imidazole + 2 H+ => 4-Amino-5-hydroxymethyl-2-methylpyrimidine + Glycolaldehyde + Phosphate  (cytosol)
   Genes: WP_063765213.1

Coenzymes and prosthetic groups
1. 4 amino 5 hydroxymethyl 2 methylpyrimidine synthetase
   5-amino-1-(5-phospho-D-ribosyl)imidazole + H2O => 4-Amino-5-hydroxymethyl-2-methylpyrimidine + Glycolaldehyde + 0.5 O2 + Phosphate  (cytosol)
   Genes: WP_063765213.1

IMP Biosynthesis
1. Phosphoribosylaminoimidazole carboxylase, EC 4.1.1.21
   5-amino-1-(5-phospho-D-ribosyl)imidazole + CO2 <=> 5-amino-1-(5-phospho-D-ribosyl)imidazole-4-carboxylate + H+  (cytosol)
   Genes: (WP_043620666.1 and WP_043620810.1) or (WP_043620810.1 and WP_052422835.1)

1 2 Propanediol Catabolism
1. Alcohol dehydrogenase Propanal, EC 1.1.1.202
   H+ + NADH + Propanal <=> NAD+ + 1-Propanol  (cytosol)
   Genes: WP_052422943.1
2. Methylmalonate-semialdehyde dehydrogenase (propanol), EC 1.2.1.87
   CoA + NAD+ + Propanal <=> H+ + NADH + Propanoyl-CoA  (cytosol)
   Genes: WP_043635939.1

Ubiquinone Biosynthesis
1. S-adenosylmethione:2-demthylmenaquinone methyltransferase (menaquinone 8)
   2-Demethylmenaquinone 8 + S-Adenosyl-L-methionine + H+ => S-Adenosyl-L-homocysteine + Menaquinol 8  (cytosol)
   Genes: WP_043629670.1

Urea cycle/amino group metabolism
1. Arginase, EC 3.5.3.1
   L-Arginine + H2O => Ornithine + Urea  (cytosol)
   Genes: WP_052423981.1

Alternate Carbon and Nitrogen source, Amines and Polyamines Metabolism
1. Betaine-aldehyde dehydrogenase, EC 1.2.1.8
   Betaine aldehyde + H2O + NADP+ => Glycine betaine + 2 H+ + NADPH  (cytosol)
   Genes: WP_043625878.1 or WP_043627480.1 or WP_043636745.1
2. CHOLINE-SULFATASE-RXN, EC 3.1.6.6
   H2O + Choline sulfate => Choline + H+ + Sulfate  (cytosol)
   Genes: WP_043627780.1

Starch and sucrose metabolism
1. Beta-glucosidase, EC 3.2.1.74
   H2O + Cellobiose => 2 D-Glucose  (cytosol)
   Genes: WP_043635389.1 or WP_084772718.1
2. Alpha glucosidase, EC 3.2.1.20
   H2O + Maltose => 2 D-Glucose  (cytosol)
   Genes: WP_043639375.1

Butanoate metabolism
1. R R  butanediol dehydrogenase, EC 1.1.1.4
   NAD+ + R R 2 3 Butanediol <=> H+ + NADH + R Acetoin  (cytosol)
   Genes: WP_043633287.1
2. HCO3 equilibration reaction, EC 4.2.1.1
   CO2 + H2O <=> H+ + Bicarbonate  (cytosol)
   Genes: WP_043614514.1 or WP_043626044.1 or WP_043629074.1 or WP_052422293.1 (can also be spontaneous)

Transport, ABC system
1. Choline sulfate ABC transporter
   ATP [cytosol] + H2O [cytosol] + Choline sulfate [periplasm] => ADP [cytosol] + H+ [cytosol] + Phosphate [cytosol] + Choline sulfate [cytosol]
   Genes: WP_043616634.1 and WP_084772307.1 and WP_084772309.1
2. Urea transport via ABC system (periplasm)
   ATP [cytosol] + H2O [cytosol] + Urea [periplasm] => ADP [cytosol] + H+ [cytosol] + Phosphate [cytosol] + Urea [cytosol]
   Genes: WP_043638832.1 and WP_043640514.1 and WP_043640516.1 and WP_043640520.1 and WP_052424323.1

Secondary transporters
1. 2-dehydro-3-deoxy-D-gluconate transport via proton symport, reversible
   2-Dehydro-3-deoxy-D-gluconate [extracellular space] + H+ [extracellular space] <=> 2-Dehydro-3-deoxy-D-gluconate [cytosol] + H+ [cytosol]
2. D sorbitol transport in via proton symport
   H+ [extracellular space] + D-Sorbitol [extracellular space] => H+ [cytosol] + D-Sorbitol [cytosol]

Folate biosynthesis
1. Dihydroneopterin aldolase
   Dihydroneopterin => Glycolaldehyde + 2 Amino 4 hydroxy 6 hydroxymethyl 7 8 dihydropteridine  (cytosol)
2. Dihydropteroate synthase
   4-Aminobenzoate + 2 Amino 4 hydroxy 6 hydroxymethyl 7 8 dihydropteridine => Dihydropteroate + H2O  (cytosol)
   Genes: WP_043615519.1

UTP/CTP de novo Synthesis
1. DHORD3, EC 1.3.3.1
   (S)-Dihydroorotate + Menaquinone 6 <=> Orotate + Menaquinol 6  (cytosol)
   Genes: WP_043621509.1

Phenylacetyl-CoA pathway
1. 1,2-Dihydroxy-1,2-dihydrophenylacetyl-CoA Hydratase/Isomerase/Ketothiolase complex
   CoA + 2 H2O + 1,2-Dihydroxy-1,2-dihydrophenylacetyl-CoA => (3S)-3-Hydroxyadipyl-CoA + Acetyl-CoA + H+ + H2  (cytosol)
   Genes: (WP_043618961.1 and WP_043630640.1 and WP_043635646.1) or (WP_043618961.1 and WP_043635646.1 and WP_052423984.1)

Riboflavin metabolism
1. GTP cyclohydrolase II
   GTP + 3 H2O => Formate + 2 H+ + Diphosphate + 2 5 Diamino 6 hydroxy 4 5 phosphoribosylamino pyrimidine  (cytosol)
   Genes: WP_052424191.1
2. Diaminohydroxyphosphoribosylaminopyrimidine deaminase
   H+ + H2O + 2 5 Diamino 6 hydroxy 4 5 phosphoribosylamino pyrimidine => 5-Amino-6-(5'-phosphoribosylamino)uracil + Ammonium  (cytosol)
   Genes: WP_043639680.1

Methane metabolism
1. Formate dehydrogenase, EC 1.2.1.2
   Formate + NAD+ => CO2 + NADH  (cytosol)
   Genes: WP_043620840.1 and WP_052424314.1

Wood Ljungadhl Pathway
1. Formate Dehydrogenase(Ferredoxin dependent)
   CO2 + H+ + Ferredoxin (reduced form 4:2) => Formate + Ferredoxin (oxidized form 4:2)  (cytosol)
   Genes: WP_043640421.1

Respiratory chain
1. FRDO, EC 1.18.1.2
   NADP+ + Reduced ferredoxin <=> H+ + NADPH + Oxidized ferredoxin  (cytosol)
   Genes: WP_043631020.1 and WP_043631023.1
2. LDH D1
   D-Lactate + Menaquinone 6 => Pyruvate + Menaquinol 6  (cytosol)

One carbon pool by folate
1. Glycine cleavage complex, EC 2.1.2.10
   5,6,7,8-Tetrahydrofolate + S Aminomethyldihydrolipoylprotein => 5,10-Methylenetetrahydrofolate + Ammonium + Dihydrolipolprotein  (cytosol)
   Genes: WP_043616069.1 or (WP_043616069.1 and WP_043616071.1)

Calvin cycle/Pentose phosphate pathway
1. Glyoxalase I; Ni-dependent, EC 4.4.1.5
   (R)-S-Lactoylglutathione <=> Reduced glutathione + Methylglyoxal  (cytosol)
   Genes: WP_043630031.1

Glutathione metabolism
1. Glutathione peridoxase, EC 1.11.1.9
   2 Reduced glutathione + Hydrogen peroxide => Oxidized glutathione + 2 H2O  (cytosol)
   Genes: WP_043631196.1

Terpenoid backbone biosynthesis
1. Hydroxymethylglutaryl-CoA lyase, EC 4.1.3.4
   Hydroxymethylglutaryl CoA => Acetoacetate + Acetyl-CoA  (cytosol)
   Genes: WP_043629450.1

Fatty acid elongation
1. B-ketoacyl synthetase (palmitate, n-C16:0), EC 2.3.1.85
   Acetyl-CoA + 20 H+ + 7 Malonyl-CoA + 14 NADPH => 7 CO2 + 8 CoA + 6 H2O + Hexadecanoate (n-C16:0) + 14 NADP+  (cytosol)
   Genes: WP_043614467.1 and WP_052424013.1

Channel-type facilitator
1. Potassium transport out via proton antiport
   Potassium [cytosol] + H+ [extracellular space] => H+ [cytosol] + Potassium [extracellular space]
   Genes: WP_043620038.1 or WP_043620042.1 or WP_043620163.1 or WP_043620355.1 or WP_052422775.1
2. Nitrite transport, extracellular
   Nitrite [cytosol] => Nitrite [extracellular space]
   Genes: WP_043614375.1

Anaplerotic Pathway
1. Lactate dehydrogenase
   Menaquinol 8 + 2 Pyruvate + Dihydrolipoyl carrier protein LarG <=> 2 D-Lactate + Menaquinone 8 + Lipoyl carrier protein LarG  (cytosol)

Laminarine Metabolism
1. Laminaribiase
   H2O + Laminaribiose => 2 D-Glucose  (cytosol)
   Genes: WP_043635389.1 or WP_084772718.1
2. Laminarinase (extracellular)
   14 H2O + Laminarin (n=30 repeat units, beta -1,3 glc) => 15 Laminaribiose  (extracellular space)
   Genes: WP_043630725.1

Inositol phosphate metabolism
1. Myo Inositol 1 phosphate synthase, EC 5.5.1.4
   D-Glucose 6-phosphate => 1D-myo-Inositol 1-phosphate  (cytosol)
   Genes: WP_043614958.1 or WP_043617049.1 or WP_043628999.1 or WP_052423582.1

Inositol Metabolism
1. Methylmalonate-semialdehyde dehydrogenase (malonic semialdehyde), EC 1.2.1.27
   CoA + Malonate semialdehyde + NAD+ => Acetyl-CoA + CO2 + NADH  (cytosol)
   Genes: WP_043635939.1

Sugar Metabolism
1. MOTS
   Maltoheptaose => Maltooligosyltrehalose  (cytosol)
2. MOTH
   H2O + Maltooligosyltrehalose => Maltopentaose + Trehalose  (cytosol)
   Genes: WP_084772284.1

NAD Metabolism
1. Nicotinate-mononucleotide adenylyltransferase, EC 6.3.5.1
   ATP + Deamino-NAD+ + L-Glutamine + H2O => AMP + L-Glutamate + H+ + NAD+ + Diphosphate  (cytosol)
   Genes: WP_043639575.1
2. Nicotinamide ribonucleotide phosphohydrolase, EC 3.1.3.5
   H2O + NMN => Phosphate + N Ribosylnicotinamide C11H15N2O5  (cytosol)

Nicotinate and nicotinamide metabolism
1. NAPRTase, EC 2.4.2.11
   H+ + Nicotinate + 5-Phospho-alpha-D-ribose 1-diphosphate => Nicotinate D-ribonucleotide + Diphosphate  (cytosol)
   Genes: WP_043616174.1

Purine metabolism
1. Nucleoside diphosphate kinase  ATPIDP, EC 2.7.4.6
   ATP + IDP => ADP + ITP  (cytosol)
   Genes: WP_084774187.1

Other
1. Ammomnium proton dissociation
   H+ + Ammonia <=> Ammonium  (cytosol)
   Genes: none (spontaneous)

Biomass and maintenance functions
1. Nucleoside-triphosphatase (ATP), EC 3.6.4.9
   ATP + H2O => ADP + H+ + Phosphate  (cytosol)
   Genes: WP_043624605.1 or WP_043627928.1 or WP_043629766.1
2. ATP maintenance requirement, EC 3.6.1.15, 3.6.1.3, 3.6.1.5
   ATP + H2O => ADP + H+ + Phosphate  (cytosol)
   Genes: none (spontaneous)

Photorespiration/Glyoxylate Degredation
1. Oxalate decarboxylase, EC 4.1.1.2
   H+ + Oxalate => CO2 + Formate  (cytosol)
   Genes: WP_043627657.1

Gluconeogenesis
1. Pyruvate dehydrogenase (lipoamide), EC 1.2.4.1
   H+ + Pyruvate + Lipoamide => CO2 + S-Acetyldihydrolipoamide  (cytosol)
   Genes: WP_043621514.1 or (WP_043635638.1 and WP_043635641.1)
2. Pyruvate dehydrogenase (dihydrolipoamide) reversible, EC 2.3.1.12
   CoA + S-Acetyldihydrolipoamide <=> Acetyl-CoA + Dihydrolipoamide  (cytosol)

Phenylalanine metabolism
1. Phenylacetyl-CoA oxygenase/reductase
   H2 + O2 + Phenylacetyl-CoA => 1,2-Dihydroxy-1,2-dihydrophenylacetyl-CoA  (cytosol)
   Genes: (WP_043617805.1 and WP_043617806.1 and WP_043635648.1 and WP_043635650.1 and WP_043635653.1) or (WP_043617808.1 and WP_043635648.1 and WP_043635650.1 and WP_084774327.1 and WP_084774330.1)

Respiration
1. Polyphosphate kinase
   ATP + Diphosphate => ADP + Inorganic triphosphate  (cytosol)
   Genes: WP_043628691.1

CoA Biosynthesis
1. 4'-Phosphopantothenate:L-cysteine ligase, EC 6.3.2.5
   D-4'-Phosphopantothenate + ATP + L-Cysteine => N-((R)-4-Phosphopantothenoyl)-L-cysteine + AMP + H+ + Diphosphate  (cytosol)
   Genes: WP_043638593.1

Vitamin B6 metabolism
1. Pyridoxine oxidase, EC 1.4.3.5
   O2 + Pyridoxine => Hydrogen peroxide + Pyridoxal  (cytosol)
   Genes: WP_084773101.1

Pyridoxine Metabolism
1. Pyridoxal oxidase, EC 1.4.3.5
   2 Hydrogen peroxide + Pyridoxamine => 2 H2O + Ammonium + 0.5 O2 + Pyridoxal  (cytosol)
   Genes: WP_084773101.1

Raffinose Metabolism
1. Raffinose hydrolyzing enzyme, EC 3.2.1.26
   H2O + Raffinose => D-Fructose + Melibiose  (cytosol)
   Genes: WP_084773608.1

Alternate Carbon source
1. Raffinose hydrolase, EC 3.2.1.26
   H2O + Raffinose => D-Fructose + Melibiose  (periplasm)
   Genes: WP_084773608.1

PEP-dependent transporter
1. D-sorbitol transport via PEP:Pyr PTS
   Phosphoenolpyruvate [cytosol] + D-Sorbitol [extracellular space] => Pyruvate [cytosol] + D-Sorbitol 6-phosphate [cytosol]

Cofactor Metabolism
1. SHCHCS
   Isochorismate + Succinic semialdehyde => 2-Succinyl-6-hydroxy-2,4-cyclohexadiene-1-carboxylate + Pyruvate  (cytosol)
   Genes: WP_043616931.1
2. SHCHF2
   Fe2+ + Sirohydrochlorin 2 => 2 H+ + Siroheme  (cytosol)
   Genes: WP_043640230.1

Glycogen and sucrose metabolism
1. Sucrose phosphate synthase, EC 2.4.1.14
   D-Fructose 6-phosphate + UDPglucose => H+ + Sucrose 6-phosphate + UDP  (cytosol)

Alanine, aspartate and glutamate metabolism
1. Serine-pyruvate aminotransferase, EC 2.6.1.51
   Pyruvate + L-Serine <=> L-Alanine + Hydroxypyruvate  (cytosol)
   Genes: WP_084772517.1

Oxidoreduction of electron transfer metabolites
1. Succinyl-coA reductase (NADPH), EC 1.2.1.76
   H+ + NADPH + Succinyl-CoA <=> CoA + NADP+ + Succinic semialdehyde  (cytosol)
   Genes: WP_043635950.1

Lipopolysaccharide biosynthesis
1. DTDP-4-dehydrorhamnose reductase, EC 1.1.1.133
   DTDP-L-rhamnose + NADP+ <=> DTDP-4-dehydro-6-deoxy-L-mannose + H+ + NADPH  (cytosol)
   Genes: WP_052423646.1

Cofactor and Prosthetic Group Metabolism
1. Hydrogen peroxide reductase (thioredoxin), EC 1.11.1.16
   Hydrogen peroxide + Reduced thioredoxin => 2 H2O + Oxidized thioredoxin  (cytosol)
   Genes: (WP_043614428.1 and WP_084773683.1) or (WP_043615403.1 and WP_043616106.1) or (WP_043616106.1 and WP_043639300.1) or (WP_043616106.1 and WP_084773683.1)

Tryptophan metabolism
1. Tryptophan transaminase, EC 2.6.1.27
   2-Oxoglutarate + L-Tryptophan <=> L-Glutamate + Indolepyruvate  (cytosol)
   Genes: WP_043631441.1 or WP_043638186.1 or WP_043640735.1 or WP_043640852.1 or WP_052422676.1 or WP_052423360.1

Nucleotides and nucleic acids
1. Uricase, EC 1.7.3.3
   2 H2O + O2 + Urate => Allantoin + CO2 + Hydrogen peroxide  (cytosol)
   Genes: WP_043638493.1